L-isoleucine biosynthesis in Hydrogenimonas thermophila

Class: Amino-acid biosynthesis. Proteins placed by automatic annotation (unreviewed entries).

Sub-pathway: L-isoleucine from 2-oxobutanoate
Step 1 of 4: acetolactate synthase (EC 2.2.1.6). Genes: SAMN05216234_13521 (A0A1I5SN77), SAMN05216234_13522 (A0A1I5SNE4)
  2 pyruvate + H(+) = (2S)-2-acetolactate + CO2 [RHEA:25249]
Step 2 of 4: ketol-acid reductoisomerase (NADP(+)) (EC 1.1.1.86); ketol-acid reductoisomerase [NAD(P)(+)] (EC 1.1.1.383). Genes: ilvC (SAMN05216234_10650, A0A1I5ML25)
  (2R)-2,3-dihydroxy-3-methylbutanoate + NADP(+) = (2S)-2-acetolactate + NADPH + H(+) [RHEA:22068]
  (2R,3R)-2,3-dihydroxy-3-methylpentanoate + NADP(+) = (S)-2-ethyl-2-hydroxy-3-oxobutanoate + NADPH + H(+) [RHEA:13493]
Step 3 of 4: dihydroxy-acid dehydratase (EC 4.2.1.9). Genes: ilvD (SAMN05216234_102108, A0A1I5L9L6)
  (2R,3R)-2,3-dihydroxy-3-methylpentanoate = (S)-3-methyl-2-oxopentanoate + H2O [RHEA:27694]
  (2R)-2,3-dihydroxy-3-methylbutanoate = 3-methyl-2-oxobutanoate + H2O [RHEA:24809]
Step 4 of 4: branched-chain-amino-acid transaminase (EC 2.6.1.42). Genes: ilvE (SAMN05216234_12720, A0A1I5RKJ7)
  L-isoleucine + 2-oxoglutarate = (S)-3-methyl-2-oxopentanoate + L-glutamate [RHEA:24801]
  L-valine + 2-oxoglutarate = 3-methyl-2-oxobutanoate + L-glutamate [RHEA:24813]
  L-leucine + 2-oxoglutarate = 4-methyl-2-oxopentanoate + L-glutamate [RHEA:18321]
